Pathway: Purine metabolism - Candidatus Paraimprobicoccus trichonymphae
KEGG pathway ptrh00230
Organism: Candidatus Paraimprobicoccus trichonymphae (Prokaryotes > Bacteria > Clostridia > Paraimprobicoccus)
Genes are placed on KEGG's reference pathway by orthology. The organism may not use every step.
Class: Metabolism > Nucleotide metabolism

Reactions:
  Adenosine => Inosine. Adenosine + H2O <=> Inosine + Ammonia (R01560, EC 3.5.4.4). Catalysed by purine-nucleoside/S-methyl-5'-thioadenosine phosphorylase / adenosine deaminase: RsTaC01_0135.
  Inosine <=> Hypoxanthine. Inosine + Orthophosphate <=> Hypoxanthine + alpha-D-Ribose 1-phosphate (R01863, EC 2.4.2.1). Catalysed by purine-nucleoside/S-methyl-5'-thioadenosine phosphorylase / adenosine deaminase: RsTaC01_0135.
  AMP <=> ADP. ATP + AMP <=> 2 ADP (R00127, EC 2.7.4.3). Catalysed by adenylate kinase: RsTaC01_0670.
  GMP <=> GDP. ATP + GMP <=> ADP + GDP (R00332, EC 2.7.4.8). Catalysed by guanylate kinase: RsTaC01_0434.
  Guanosine <=> Guanine. Guanosine + Orthophosphate <=> Guanine + alpha-D-Ribose 1-phosphate (R02147, EC 2.4.2.1). Catalysed by purine-nucleoside/S-methyl-5'-thioadenosine phosphorylase / adenosine deaminase: RsTaC01_0135.
  dAMP <=> dADP. ATP + dAMP <=> ADP + dADP (R01547, EC 2.7.4.3). Catalysed by adenylate kinase: RsTaC01_0670.
  Adenosine <=> Adenine. Adenosine + Orthophosphate <=> Adenine + alpha-D-Ribose 1-phosphate (R01561, EC 2.4.2.1). Catalysed by purine-nucleoside/S-methyl-5'-thioadenosine phosphorylase / adenosine deaminase: RsTaC01_0135.
  ATP => dATP. ATP + Formate <=> dATP + CO2 + H2O (R11634, EC 1.1.98.6). Catalysed by ribonucleoside-triphosphate reductase (formate): RsTaC01_1095.
  dGMP <=> dGDP. ATP + dGMP <=> ADP + dGDP (R02090, EC 2.7.4.8). Catalysed by guanylate kinase: RsTaC01_0434.
  dZMP => dZDP. dZMP + ATP <=> dZDP + ADP (R12852, EC 2.7.4.8). Catalysed by guanylate kinase: RsTaC01_0434.
  GTP => dGTP. GTP + Formate <=> dGTP + CO2 + H2O (R11633, EC 1.1.98.6). Catalysed by ribonucleoside-triphosphate reductase (formate): RsTaC01_1095.
  alpha-D-Ribose 1-phosphate <=> D-Ribose 5-phosphate (R01057, EC 5.4.2.2, 5.4.2.7). Catalysed by phosphoglucomutase: RsTaC01_0554; phosphopentomutase: RsTaC01_0933.
